Tryptophan metabolism - Planococcus dechangensis
KEGG pathway pdec00380
Organism: Planococcus dechangensis (Prokaryotes > Bacteria > Bacilli > Planococcus)
Genes are placed on KEGG's reference pathway by orthology. The organism may not use every step.
Class: Metabolism > Amino acid metabolism

Reactions:
- L-Tryptophan => L-Formylkynurenine. L-Tryptophan + Oxygen <=> L-Formylkynurenine (R00678, EC 1.13.11.11). Catalysed by tryptophan 2,3-dioxygenase: kynA (H1Q58_13605).
- L-Formylkynurenine => L-Kynurenine. L-Formylkynurenine + H2O <=> Formate + L-Kynurenine (R01959, EC 3.5.1.9). Catalysed by arylformamidase: H1Q58_05260.
- 3-Hydroxy-L-kynurenine => 3-Hydroxyanthranilate. 3-Hydroxy-L-kynurenine + H2O <=> 3-Hydroxyanthranilate + L-Alanine (R02668, EC 3.7.1.3). Catalysed by kynureninase: kynU (H1Q58_05255).
- 3-Hydroxyanthranilate => Cinnavalininate. 2 3-Hydroxyanthranilate + 4 Oxygen <=> Cinnavalininate + 2 Superoxide + 2 Hydrogen peroxide + 2 H+ (R02670, EC 1.11.1.21, 1.11.1.6). Catalysed by catalase: H1Q58_01830, H1Q58_13865; catalase-peroxidase: katG (H1Q58_16005).
- Indole-3-acetaldehyde => Indole-3-acetate. Indole-3-acetaldehyde + NAD+ + H2O <=> Indole-3-acetate + NADH + H+ (R02678, EC 1.2.1.3). Catalysed by aldehyde dehydrogenase (NAD+): H1Q58_10795.
- (Indol-3-yl)acetamide => Indole-3-acetate. (Indol-3-yl)acetamide + H2O <=> Indole-3-acetate + Ammonia (R03096, EC 3.5.1.4). Catalysed by amidase: H1Q58_03465, H1Q58_04780, H1Q58_14295, H1Q58_15645.
- L-Formylkynurenine => Formylanthranilate. L-Formylkynurenine + H2O <=> Formylanthranilate + L-Alanine (R03936, EC 3.7.1.3). Catalysed by kynureninase: kynU.
- Formylanthranilate => Anthranilate. Formylanthranilate + H2O <=> Formate + Anthranilate (R00988, EC 3.5.1.9). Catalysed by arylformamidase: H1Q58_05260.
- L-Kynurenine => Anthranilate. L-Kynurenine + H2O <=> Anthranilate + L-Alanine (R00987, EC 3.7.1.3). Catalysed by kynureninase: kynU.
- 2-Oxoadipate => Glutaryl-CoA. 2-Oxoadipate + CoA + NAD+ <=> Glutaryl-CoA + CO2 + NADH + H+ (R01933, EC 1.2.1.-). Catalysed by dihydrolipoyl dehydrogenase: lpdA (H1Q58_07785), lpdA (H1Q58_07950), lpdA (H1Q58_10605); 2-oxoglutarate dehydrogenase E2 component (dihydrolipoamide succinyltransferase): odhB (H1Q58_08870).
- Acetoacetyl-CoA => Acetyl-CoA. 2 Acetyl-CoA <=> CoA + Acetoacetyl-CoA (R00238, EC 2.3.1.9). Catalysed by acetyl-CoA C-acetyltransferase: H1Q58_09595, H1Q58_13270.
- 5-Hydroxy-N-formylkynurenine => 5-Hydroxykynurenine. 5-Hydroxy-N-formylkynurenine + H2O <=> 5-Hydroxykynurenine + Formate (R04911, EC 3.5.1.9). Catalysed by arylformamidase: H1Q58_05260.
- 5-Hydroxyindoleacetaldehyde => 5-Hydroxyindoleacetate. 5-Hydroxyindoleacetaldehyde + NAD+ + H2O <=> 5-Hydroxyindoleacetate + H+ + NADH (R04903, EC 1.2.1.3). Catalysed by aldehyde dehydrogenase (NAD+): H1Q58_10795.
- Melatonin => 6-Hydroxymelatonin. Melatonin + [Reduced NADPH---hemoprotein reductase] + Oxygen <=> 6-Hydroxymelatonin + [Oxidized NADPH---hemoprotein reductase] + H2O (R03629, EC 1.14.14.1). Catalysed by cytochrome P450 / NADPH-cytochrome P450 reductase: H1Q58_03810.
